Organism: Helicobacter heilmannii. Proteins placed by automatic annotation (unreviewed entries).

Sub-pathway: L-homoserine from L-aspartate
Step 1 of 3: aspartate kinase (EC 2.7.2.4). Genes: HHE01_06720 (A0A0K2Y6R7)
  L-aspartate + ATP = 4-phospho-L-aspartate + ADP [RHEA:23776]
Step 2 of 3: aspartate-semialdehyde dehydrogenase (EC 1.2.1.11). Genes: asd (HHE01_16980, A0A0K2XTX3)
  L-aspartate 4-semialdehyde + phosphate + NADP(+) = 4-phospho-L-aspartate + NADPH + H(+) [RHEA:24284]
Step 3 of 3: homoserine dehydrogenase (EC 1.1.1.3). Genes: HHE01_07260 (A0A0K2YD53)
  L-homoserine + NADP(+) = L-aspartate 4-semialdehyde + NADPH + H(+) [RHEA:15761]

Pathway: L-methionine biosynthesis via de novo pathway (amino-acid biosynthesis) in Helicobacter heilmannii.
